A KEGG organism pathway
Organism: Streptomyces okerensis (Prokaryotes > Bacteria > Actinomycetota > Streptomyces)
Genes are placed on KEGG's reference pathway by orthology. The organism may not use every step.
Only part of this genome's gene assignments is listed here.

Reactions:
* 15-cis-Phytoene => all-trans-Phytofluene. 15-cis-Phytoene + Acceptor <=> all-trans-Phytofluene + Reduced acceptor (R09692, EC 1.3.99.28, 1.3.99.29, 1.3.99.31). Catalysed by phytoene desaturase: crtI (ACE1N8_29610).
* all-trans-Phytofluene => all-trans-zeta-Carotene. all-trans-Phytofluene + Acceptor <=> all-trans-zeta-Carotene + Reduced acceptor (R04787, EC 1.3.99.28, 1.3.99.29, 1.3.99.31). Catalysed by phytoene desaturase: crtI.
* all-trans-zeta-Carotene => all-trans-Neurosporene. all-trans-zeta-Carotene + Reduced acceptor + Oxygen <=> all-trans-Neurosporene + 2 H2O + Acceptor (R04798, EC 1.3.99.26, 1.3.99.28, 1.3.99.31). Catalysed by phytoene desaturase: crtI.
* all-trans-Neurosporene => Lycopene. all-trans-Neurosporene + Reduced acceptor + Oxygen <=> Lycopene + Acceptor + 2 H2O (R04800, EC 1.3.99.26, 1.3.99.31). Catalysed by phytoene desaturase: crtI.

This pathway is Carotenoid biosynthesis - Streptomyces okerensis.
KEGG pathway soke00906
Class: Metabolism > Metabolism of terpenoids and polyketides
